3,4-dihydroxybenzoate biosynthesis in Amycolatopsis sacchari

Class: Aromatic compound metabolism. Proteins placed by automatic annotation (unreviewed entries).

Sub-pathway: 3,4-dihydroxybenzoate from 3-dehydroquinate
Step 2 of 2: 3-dehydroshikimate dehydratase (EC 4.2.1.118). Genes: SAMN05421835_105270 (A0A1I3RH40)
  3-dehydroshikimate = 3,4-dihydroxybenzoate + H2O [RHEA:24848]
